One subsystem of phaeogem Fistulifera solaris, a genome-scale metabolic model of Fistulifera solaris: 4 reactions and 32 genes.

1. CDP-diacylglycerol--inositol 3-phosphatidyltransferase
   a CDP-diacylglycerol + myo-inositol => a 1-phosphatidyl-1D-myo-inositol + CMP + H+  (cytosol)
   Genes: FisN_5Hu065

2. phosphatidylinositol 4-kinase A
   a 1-phosphatidyl-1D-myo-inositol + ATP => ADP + H+ + a 1-phosphatidyl-1D-myo-inositol 4-phosphate  (cytosol)
   Genes: (FisN_1Hh411 and FisN_1Lh411) or (FisN_20Lh104 and FisN_20Hh104) or (FisN_13Hh383 and FisN_13Lh383) or (FisN_14Hh148) or (FisN_14Lh148) or (FisN_21Hu002 and FisN_6Hh001 and FisN_6Lh001) or (FisN_4Lh049 and FisN_4Hh049)

3. 1-phosphatidylinositol-4-phosphate 5-kinase
   a 1-phosphatidyl-1D-myo-inositol 4-phosphate + ATP => a 1-phosphatidyl-1D-myo-inositol 4,5-bisphosphate + ADP + H+  (cytosol)
   Genes: (FisN_29Lh026 and FisN_29Hh026) or (FisN_8Lh137 and FisN_8Hh137) or (FisN_17Lh209 and FisN_17Hh209) or (FisN_9Hh236 and FisN_9Lh236) or (FisN_4Hh022 and FisN_4Lh022)

4. phosphatidylinositol phospholipase C, delta
   a 1-phosphatidyl-1D-myo-inositol 4,5-bisphosphate + H2O => a 1,2-diacyl-sn-glycerol + D-myo-inositol (1,4,5)-trisphosphate + H+  (cytosol)
   Genes: (FisN_4Hh561 and FisN_4Lh561) or (FisN_1Hh059 and FisN_1Lh059) or (FisN_3Lh483 and FisN_15Lh267 and FisN_15Hh267 and FisN_3Hh483)

Subsystem: D-myo-inositol (1,4,5)-trisphosphate biosynthesis